Dimethylallyl diphosphate biosynthesis in Mesorhizobium atlanticum

Class: Isoprenoid biosynthesis. Proteins placed by automatic annotation (unreviewed entries).

Sub-pathway: dimethylallyl diphosphate from (2E)-4-hydroxy-3-methylbutenyl diphosphate
Step 1 of 1: 4-hydroxy-3-methylbut-2-enyl diphosphate reductase (EC 1.17.7.4). Genes: ispH (DPM35_03345, A0A330GYV6)
  isopentenyl diphosphate + 2 oxidized [2Fe-2S]-[ferredoxin] + H2O = (2E)-4-hydroxy-3-methylbut-2-enyl diphosphate + 2 reduced [2Fe-2S]-[ferredoxin] + 2 H(+) [RHEA:24488]
  dimethylallyl diphosphate + 2 oxidized [2Fe-2S]-[ferredoxin] + H2O = (2E)-4-hydroxy-3-methylbut-2-enyl diphosphate + 2 reduced [2Fe-2S]-[ferredoxin] + 2 H(+) [RHEA:24825]
